Aminobenzoate degradation - Pseudomonas fragi
KEGG pathway pfz00627
Organism: Pseudomonas fragi (Prokaryotes > Bacteria > other Gammaproteobacteria > Pseudomonas)
Genes are placed on KEGG's reference pathway by orthology. The organism may not use every step.
Only part of this genome's gene assignments is listed here.
Class: Metabolism > Xenobiotics biodegradation and metabolism

Reactions
- 4-Hydroxy-3-methoxy-benzaldehyde => Vanillate. 4-Hydroxy-3-methoxy-benzaldehyde + NAD+ + H2O <=> Vanillate + NADH + H+ (R05699, EC 1.2.1.67). Catalysed by vanillin dehydrogenase: AV641_10365.
- Vanillate => 3,4-Dihydroxybenzoate. Vanillate + Oxygen + NADH + H+ <=> 3,4-Dihydroxybenzoate + NAD+ + H2O + Formaldehyde (R05274, EC 1.14.13.82). Catalysed by vanillate monooxygenase: AV641_10035.
- Links Ferulate and Feruloyl-CoA. Ferulate + CoA + ATP <=> Feruloyl-CoA + Products of ATP breakdown (R05744, EC 6.2.1.34). Catalysed by trans-feruloyl-CoA synthase: AV641_10370.
- Phenol => 4-Hydroxybenzoate. 4-Hydroxybenzoate <=> Phenol + CO2 (R01238, EC 4.1.1.61). Catalysed by flavin prenyltransferase: AV641_02890.
- Crotonoyl-CoA => (S)-3-Hydroxybutanoyl-CoA. (S)-3-Hydroxybutanoyl-CoA <=> Crotonoyl-CoA + H2O (R03026, EC 4.2.1.17). Catalysed by enoyl-CoA hydratase: AV641_09700, AV641_10595, AV641_14295.
- Benzamide => Benzoate. Benzamide + H2O <=> Benzoate + Ammonia (R05590, EC 3.5.1.4). Catalysed by amidase: AV641_04325, AV641_10555, AV641_14135.

Other genes on the map
- AV641_10360: p-hydroxycinnamoyl CoA hydratase/lyase [K18383; EC 4.1.2.61]
